EMBL GEMs Cedecea neteri SSMD04: Cofactor and Prosthetic Group Biosynthesis
Organism: Cedecea neteri SSMD04
177 reactions and 178 genes.
The model file names no subsystems; reactions are grouped by the subsystem or pathway that their identifiers have in BiGG, VMH, KEGG or MetaCyc, so a group may be only a fragment of its pathway.

reaction | equation | compartment | EC | gene rule | PMID
ADCS: 4-amino-4-deoxychorismate synthase | Chorismate + L-Glutamine => 4-amino-4-deoxychorismate + L-Glutamate | cytosol | 2.6.1.85 | WP_038478146.1 and WP_038482104.1 | -
ADCL: 4-aminobenzoate synthase | 4-amino-4-deoxychorismate => 4-Aminobenzoate + H+ + Pyruvate | cytosol | 4.1.3.38 | WP_038473624.1 or WP_038473626.1 | -
DHPS2: Dihydropteroate synthase | 4-Aminobenzoate + 6-hydroxymethyl-dihydropterin pyrophosphate => Dihydropteroate + Diphosphate | cytosol | 2.5.1.15 | WP_038478502.1 | -
DHFS: Dihydrofolate synthase | ATP + Dihydropteroate + L-Glutamate => ADP + 7,8-Dihydrofolate + H+ + Phosphate | cytosol | 6.3.2.17 | WP_038483318.1 | -
DHFR: Dihydrofolate reductase | 7,8-Dihydrofolate + H+ + NADPH <=> NADP+ + 5,6,7,8-Tetrahydrofolate | cytosol | 1.5.1.3 | WP_038473101.1 or WP_038475655.1 | -
DXPS: 1-deoxy-D-xylulose 5-phosphate synthase | Glyceraldehyde 3-phosphate + H+ + Pyruvate => CO2 + 1-deoxy-D-xylulose 5-phosphate | cytosol | 2.2.1.7 | WP_038475103.1 | -
DXPRIi: 1-deoxy-D-xylulose reductoisomerase | 1-deoxy-D-xylulose 5-phosphate + H+ + NADPH => 2-C-methyl-D-erythritol 4-phosphate + NADP+ | cytosol | 1.1.1.267 | WP_038475446.1 | -
MEPCT: 2-C-methyl-D-erythritol 4-phosphate cytidylyltransferase | 2-C-methyl-D-erythritol 4-phosphate + CTP + H+ => 4-(cytidine 5'-diphospho)-2-C-methyl-D-erythritol + Diphosphate | cytosol | 2.7.7.60 | WP_038479454.1 | -
CDPMEK: 4-(cytidine 5'-diphospho)-2-C-methyl-D-erythritol kinase | 4-(cytidine 5'-diphospho)-2-C-methyl-D-erythritol + ATP => 2-phospho-4-(cytidine 5'-diphospho)-2-C-methyl-D-erythritol + ADP + H+ | cytosol | 2.7.1.148 | WP_038482384.1 | -
MECDPS: 2-C-methyl-D-erythritol 2,4-cyclodiphosphate synthase | 2-phospho-4-(cytidine 5'-diphospho)-2-C-methyl-D-erythritol => 2-C-methyl-D-erythritol 2,4-cyclodiphosphate + CMP | cytosol | 4.6.1.12 | WP_038479457.1 | -
MECDPDH2: 2C-methyl-D-erythritol 2,4 cyclodiphosphate dehydratase | 2-C-methyl-D-erythritol 2,4-cyclodiphosphate + NADH => 1-hydroxy-2-methyl-2-(E)-butenyl 4-diphosphate + H2O + NAD+ | cytosol | - | WP_038480003.1 | -
DMPPS: 1-hydroxy-2-methyl-2-(E)-butenyl 4-diphosphate reductase (dmpp) | H+ + 1-hydroxy-2-methyl-2-(E)-butenyl 4-diphosphate + NADH => Dimethylallyl diphosphate + H2O + NAD+ | cytosol | 1.17.1.2 | WP_038474035.1 or WP_038475685.1 | -
DMATT: Dimethylallyltranstransferase | Dimethylallyl diphosphate + Isopentenyl diphosphate => Geranyl diphosphate + Diphosphate | cytosol | 2.5.1.1 | WP_038475101.1 | -
GRTT: Geranyltranstransferase | Geranyl diphosphate + Isopentenyl diphosphate => Farnesyl diphosphate + Diphosphate | cytosol | 2.5.1.10 | WP_038475101.1 | -
HEMEOS: Heme O synthase | Farnesyl diphosphate + H2O + Protoheme => Heme O + Diphosphate | cytosol | 2.5.1.- | WP_038475093.1 | -
OCTDPS: Octaprenyl pyrophosphate synthase | Farnesyl diphosphate + 5 Isopentenyl diphosphate => All-trans-Octaprenyl diphosphate + 5 Diphosphate | cytosol | 2.5.1.90 | WP_038478473.1 | -
DHNAOT: 1,4-dihydroxy-2-naphthoate octaprenyltransferase | 1,4-Dihydroxy-2-naphthoate + All-trans-Octaprenyl diphosphate => 2-Demethylmenaquinone 8 + CO2 + H+ + Diphosphate | cytosol | - | WP_038477053.1 | -
AMMQT8_2: S-adenosylmethione:2-demethylmenaquinone methyltransferase | 2-Demethylmenaquinone 8 + S-Adenosyl-L-methionine => S-Adenosyl-L-homocysteine + H+ + Menaquinone 8 | cytosol | - | WP_008457535.1 or WP_038476835.1 | -
ASPO4: L-aspartate oxidase | L-Aspartate + Menaquinone 8 => H+ + Iminoaspartate + Menaquinol 8 | cytosol | - | WP_038483251.1 | -
QULNS: Quinolinate synthase | Dihydroxyacetone phosphate + Iminoaspartate => 2 H2O + Phosphate + Quinolinate | cytosol | 2.5.1.72 | WP_038482836.1 | -
NNDPR: Nicotinate-nucleotide diphosphorylase (carboxylating) | 2 H+ + 5-Phospho-alpha-D-ribose 1-diphosphate + Quinolinate => CO2 + Nicotinate D-ribonucleotide + Diphosphate | cytosol | 2.4.2.19 | WP_038475535.1 | -
DHNAOT4: 1,4-dihydroxy-2-naphthoate octaprenyltransferase | 1,4-Dihydroxy-2-naphthoate + H+ + All-trans-Octaprenyl diphosphate => 2-Demethylmenaquinol 8 + CO2 + Diphosphate | cytosol | 2.5.1.74 | WP_038477053.1 | -
AMMQLT8: S-adenosylmethione:2-demthylmenaquinole methyltransferase (menaquinone 8) | 2-Demethylmenaquinol 8 + S-Adenosyl-L-methionine => S-Adenosyl-L-homocysteine + H+ + Menaquinol 8 | cytosol | 2.1.1.163 | WP_038476835.1 | -
HBZOPT: Hydroxybenzoate octaprenyltransferase | 4-Hydroxybenzoate + All-trans-Octaprenyl diphosphate => 3-Octaprenyl-4-hydroxybenzoate + Diphosphate | cytosol | 2.5.1.39 | WP_038476703.1 | -
OPHBDC: Octaprenyl-hydroxybenzoate decarboxylase | 3-Octaprenyl-4-hydroxybenzoate + H+ => 2-Octaprenylphenol + CO2 | cytosol | 4.1.1.98 | WP_038476817.1 or WP_038480770.1 or (WP_038476817.1 and WP_038480770.1) | -
OPHHX: 2-Octaprenylphenol hydroxylase | 2-Octaprenylphenol + 0.5 O2 => 2-Octaprenyl-6-hydroxyphenol | cytosol | - | WP_038473266.1 or WP_038476831.1 | -
UDCPDPS: Undecaprenyl diphosphate synthase | Farnesyl diphosphate + 8 Isopentenyl diphosphate => 8 Diphosphate + Undecaprenyl diphosphate | cytosol | 2.5.1, 2.5.1.31, 2.5.1. | WP_038475445.1 | -
IPDDI: Isopentenyl-diphosphate D-isomerase | Isopentenyl diphosphate <=> Dimethylallyl diphosphate | cytosol | 5.3.3.2 | WP_038480816.1 | -
IPDPS: 1-hydroxy-2-methyl-2-(E)-butenyl 4-diphosphate reductase (ipdp) | H+ + 1-hydroxy-2-methyl-2-(E)-butenyl 4-diphosphate + NADH => H2O + Isopentenyl diphosphate + NAD+ | cytosol | 1.17.1.2 | WP_038474035.1 or WP_038475685.1 | -
MECDPDH5: 2C-methyl-D-erythritol 2,4 cyclodiphosphate dehydratase | 2-C-methyl-D-erythritol 2,4-cyclodiphosphate + 2 Flavodoxin reduced + H+ => 2 Flavodoxin semi oxidized + 1-hydroxy-2-methyl-2-(E)-butenyl 4-diphosphate + H2O | cytosol | - | (WP_038479157.1 and WP_038480003.1) or (WP_038480003.1 and WP_081948222.1) | -
PDX5PS: Pyridoxine 5'-phosphate synthase | 1-deoxy-D-xylulose 5-phosphate + NAD+ + O-Phospho-4-hydroxy-L-threonine => CO2 + H+ + 2 H2O + NADH + Pyridoxine 5'-phosphate + Phosphate | cytosol | - | WP_038475647.1 and WP_038479807.1 | -
PDX5POi: Pyridoxine 5'-phosphate oxidase | O2 + Pyridoxine 5'-phosphate => Hydrogen peroxide + Pyridoxal 5'-phosphate | cytosol | 1.4.3.5 | WP_038473164.1 | -
ALATA_D2: D-alanine transaminase | D-Alanine + Pyridoxal 5'-phosphate => Pyridoxamine 5'-phosphate + Pyruvate | cytosol | - | WP_038474133.1 or WP_038479905.1 or (WP_038474133.1 and WP_038479905.1) | -
HYPOE: Hypothetical enyme | H2O + Pyridoxamine 5'-phosphate => Phosphate + Pyridoxamine | cytosol | 3.1.3.74 | WP_008456091.1 | -
PYDAMK: Pyridoxamine kinase | ATP + Pyridoxamine => ADP + H+ + Pyridoxamine 5'-phosphate | cytosol | 2.7.1.35 | WP_038480422.1 | -
PYAM5PO: Pyridoxamine 5'-phosphate oxidase | H2O + O2 + Pyridoxamine 5'-phosphate => Hydrogen peroxide + Ammonium + Pyridoxal 5'-phosphate | cytosol | 1.4.3.5 | WP_038473164.1 | -
ALATA_L2: Alanine transaminase | L-Alanine + Pyridoxal 5'-phosphate => Pyridoxamine 5'-phosphate + Pyruvate | cytosol | - | WP_038474133.1 or WP_038479905.1 or (WP_038474133.1 and WP_038479905.1) | -
PYDXPP: Pyridoxal 5-phosphate phosphatase | H2O + Pyridoxal 5'-phosphate => Phosphate + Pyridoxal | cytosol | 3.1.3.74 | WP_008456091.1 or WP_038474506.1 or WP_038475042.1 or WP_038476852.1 | -
PYDXK: Pyridoxal kinase | ATP + Pyridoxal => ADP + H+ + Pyridoxal 5'-phosphate | cytosol | 2.7.1.35 | WP_038473161.1 or WP_038480422.1 | -
PDXPP: Pyridoxine 5-phosphate phosphatase | H2O + Pyridoxine 5'-phosphate => Phosphate + Pyridoxine | cytosol | 3.1.3.74 | WP_008456091.1 or WP_038474506.1 | -
PYDXNK: Pyridoxine kinase | ATP + Pyridoxine => ADP + H+ + Pyridoxine 5'-phosphate | cytosol | 2.7.1.35 | WP_038480422.1 | -
THZPSN: Thiazole phosphate synthesis | ATP + L-Cysteine + 1-deoxy-D-xylulose 5-phosphate + L-Tyrosine => 4-Methyl-5-(2-phosphoethyl)-thiazole + L-Alanine + AMP + CO2 + H+ + H2O + Diphosphate + 4-Hydroxy-benzyl alcohol | cytosol | - | WP_038475107.1 or (WP_038476079.1 and WP_038479580.1 and WP_038479586.1 and WP_038479590.1 and WP_038479593.1 and WP_038480411.1) or (WP_038476772.1 and WP_038476774.1 and WP_038476776.1 and WP_038476778.1 and WP_038479958.1 and WP_038482909.1) | -
TMPPP: Thiamine-phosphate diphosphorylase | 2-Methyl-4-amino-5-hydroxymethylpyrimidine diphosphate + 4-Methyl-5-(2-phosphoethyl)-thiazole + H+ => Diphosphate + Thiamin monophosphate | cytosol | 2.5.1.3 | WP_038476770.1 | -
TMPK: Thiamine-phosphate kinase | ATP + Thiamin monophosphate => ADP + Thiamine diphosphate | cytosol | 2.7.4.16 | WP_038475107.1 or WP_038482909.1 | -
OXGDC2: 2-oxoglutarate decarboxylase | 2-Oxoglutarate + H+ + Thiamine diphosphate => CO2 + Succinate semialdehyde-thiamin diphosphate anion | cytosol | 4.1.1.71 | WP_038480908.1 | -
SHCHCS2: 2-succinyl-6-hydroxy-2,4-cyclohexadiene 1-carboxylate synthase | Isochorismate + Succinate semialdehyde-thiamin diphosphate anion => 2-Succinyl-6-hydroxy-2,4-cyclohexadiene-1-carboxylate + Pyruvate + Thiamine diphosphate | cytosol | - | WP_038480908.1 | -
SUCBZS: O-succinylbenzoate-CoA synthase | 2-Succinyl-6-hydroxy-2,4-cyclohexadiene-1-carboxylate => H2O + O-Succinylbenzoate | cytosol | 4.2.1.113 | WP_038480917.1 | -
SUCBZL: O-succinylbenzoate-CoA ligase | ATP + CoA + O-Succinylbenzoate => AMP + Diphosphate + O-Succinylbenzoyl-CoA | cytosol | 6.2.1.26 | WP_038480920.1 | -
DHNCOAS: 1,4-dihydroxy-2-napthoyl-CoA synthase | H+ + O-Succinylbenzoyl-CoA => 1,4-dihydroxy-2-napthoyl-CoA + H2O | cytosol | - | WP_038480914.1 | -
DHNCOAT: 1,4-dihydroxy-2-napthoyl-CoA thioesterase | 1,4-dihydroxy-2-napthoyl-CoA + H2O => CoA + 1,4-Dihydroxy-2-naphthoate + H+ | cytosol | - | WP_008456156.1 | -
NPHS: Naphthoate synthase | O-Succinylbenzoyl-CoA => CoA + 1,4-Dihydroxy-2-naphthoate | cytosol | 4.1.3.36 | WP_038480556.1 or WP_038480914.1 | -
TDP: Thiamin pyrophosphatase | H2O + Thiamine diphosphate => H+ + Phosphate + Thiamin monophosphate | cytosol | 3.6.1.15 | WP_038473521.1 | -
THZPSN3: Thiazole phosphate synthesis | ATP + Dehydroglycine + 1-deoxy-D-xylulose 5-phosphate + H+ + IscS with bound sulfur + NADPH => 4-Methyl-5-(2-phosphoethyl)-thiazole + AMP + CO2 + 2 H2O + IscS sulfur acceptor protein + NADP+ + Diphosphate | cytosol | - | WP_038476772.1 and WP_038476774.1 and WP_038476778.1 and WP_038479958.1 and WP_038482909.1 | -
ICYSDS: ISC Cysteine desulfuration | L-Cysteine + IscS sulfur acceptor protein => L-Alanine + IscS with bound sulfur | cytosol | - | WP_038479958.1 | -
I2FE2SR: ISC [2Fe-2S] regeneration | [2Fe-1S] desulfurated iron-sulfur cluster + IscS with bound sulfur + IscU scaffold protein => 4 H+ + IscS sulfur acceptor protein + IscU with bound [2Fe-2S] cluster | cytosol | - | WP_038479958.1 and WP_038479961.1 | -
I2FE2SS2: ISC [2Fe-2S] Synthesis II | FADH2 + 2 Fe2+ + 2 IscS with bound sulfur + IscU with bound [2Fe-2S] cluster => FAD + 6 H+ + 2 IscS sulfur acceptor protein + IscU with two bound [2Fe-2S] clusters | cytosol | - | WP_038476891.1 and WP_038479958.1 and WP_038479961.1 | -
I4FE4SR: ISC [4Fe-4S] Reduction | FADH2 + 2 H+ + IscU with two bound [2Fe-2S] clusters => FAD + IscU with bound [4Fe-4S] cluster | cytosol | - | WP_038479961.1 | -
I4FE4ST: ISC [4Fe-4S] Transfer | 4 H+ + IscU with bound [4Fe-4S] cluster => [4Fe-4S] iron-sulfur cluster + IscU scaffold protein | cytosol | - | WP_038479961.1 and WP_038479966.1 | -
FESD1s: Iron-sulfur cluster damage (peroxide, spontaneous) | 2 [4Fe-4S] iron-sulfur cluster + 2 H+ + Hydrogen peroxide => 2 [3Fe-4S] damaged iron-sulfur cluster + 2 Fe3+ + 2 H2O | cytosol | - | none (spontaneous) | -
FESR: Iron-sulfur cluster repair | [3Fe-4S] damaged iron-sulfur cluster + Fe2+ => [4Fe-4S] iron-sulfur cluster | cytosol | - | WP_038476139.1 | -
FESD2s: Iron-sulfur cluster damage (nitrous oxide, spontaneous) | 2 [4Fe-4S] iron-sulfur cluster + 2 H+ + 2 Nitric oxide => 2 [3Fe-4S] damaged iron-sulfur cluster + 2 Fe3+ + H2O + Nitrous oxide | cytosol | - | none (spontaneous) | -
FE3Ri: Fe(III) reduction | FADH2 + 2 Fe3+ => FAD + 2 Fe2+ + 2 H+ | cytosol | - | WP_038476815.1 | -
FCLT: Ferrochelatase | Fe2+ + Protoporphyrin => 2 H+ + Protoheme | cytosol | 4.99.1.1 | WP_038480228.1 | -
S2FE2SS2: SUF [2Fe-2S] Synthesis II | ATP + FADH2 + 2 Fe2+ + H2O + SufBCD with bound [2Fe-2S] cluster + 2 SufSE with bound sulfur => ADP + FAD + 7 H+ + Phosphate + SufBCD with two bound [2Fe-2S] clusters + 2 SufSE sulfur acceptor complex | cytosol | - | WP_038473252.1 and WP_038473255.1 and WP_038473257.1 and WP_038473260.1 and WP_038473262.1 and WP_038476891.1 | -
S4FE4SR: SUF [4Fe-4S] Reduction | FADH2 + 2 H+ + SufBCD with two bound [2Fe-2S] clusters => FAD + SufBCD with bound [4Fe-4S] cluster | cytosol | - | WP_038473257.1 and WP_038473260.1 and WP_038473262.1 | -
S4FE4ST: SUF [4Fe-4S] Transfer | 4 H+ + SufBCD with bound [4Fe-4S] cluster => [4Fe-4S] iron-sulfur cluster + SufBCD scaffold complex | cytosol | - | WP_038473257.1 and WP_038473260.1 and WP_038473262.1 and WP_038473265.1 | -
LIPOS: Lipoate synthase | [4Fe-4S] iron-sulfur cluster + 2 S-Adenosyl-L-methionine + H+ + NAD+ + Octanoate (protein bound) => [2Fe-2S] iron-sulfur cluster + 2 5'-Deoxyadenosine + 2 Fe2+ + Lipoate (protein bound) + 2 L-Methionine + NADH | cytosol | - | WP_038474741.1 | -
BTS5: Biotin synthase | [2Fe-2S] iron-sulfur cluster + S-Adenosyl-L-methionine + Dethiobiotin => [2Fe-1S] desulfurated iron-sulfur cluster + Biotin + 5'-Deoxyadenosine + H+ + L-Methionine | cytosol | - | WP_038474478.1 | -
S2FE2SR: SUF [2Fe-2S] regeneration | [2Fe-1S] desulfurated iron-sulfur cluster + ATP + H2O + SufBCD scaffold complex + SufSE with bound sulfur => ADP + 5 H+ + Phosphate + SufBCD with bound [2Fe-2S] cluster + SufSE sulfur acceptor complex | cytosol | - | WP_038473252.1 and WP_038473255.1 and WP_038473257.1 and WP_038473260.1 and WP_038473262.1 | -
S2FE2ST: SUF [2Fe-2S] Transfer | 4 H+ + SufBCD with bound [2Fe-2S] cluster => [2Fe-2S] iron-sulfur cluster + SufBCD scaffold complex | cytosol | - | WP_038473257.1 and WP_038473260.1 and WP_038473262.1 and WP_038473265.1 | -
SCYSDS: SUF Cysteine desulfuration | L-Cysteine + SufSE sulfur acceptor complex => L-Alanine + SufSE with bound sulfur | cytosol | - | WP_038473252.1 and WP_038473255.1 | -
BTS3r: Biotin synthase | Dethiobiotin + 2 Sulfur <=> Biotin + Hydrogen sulfide | cytosol | 2.8.1.6 | - | -
5DOAN: 5'-deoxyadenosine nuclosidase | 5'-Deoxyadenosine + H2O => 5'-deoxyribose + Adenine | cytosol | - | WP_038482940.1 | -
SHCHF: Sirohydrochlorin ferrochelatase | Fe2+ + Sirohydrochlorin => 3 H+ + Siroheme | cytosol | 4.99.1.4 | WP_038478127.1 | -
I2FE2ST: ISC [2Fe-2S] Transfer | 4 H+ + IscU with bound [2Fe-2S] cluster => [2Fe-2S] iron-sulfur cluster + IscU scaffold protein | cytosol | - | WP_038479961.1 and WP_038479966.1 | -
MOADSUx: MoaD sulfuration (nadh, assumed) | IscS with bound sulfur + MoaD Protein with bound AMP + NADH => AMP + IscS sulfur acceptor protein + MoaD Protein with thiocarboxylate + NAD+ | cytosol | - | WP_038474448.1 and WP_038479958.1 | -
MPTS: Molybdopterin synthase | Cyclic pyranopterin monophosphate + Cu2+ + 2 MoaD Protein with thiocarboxylate => 5 H+ + 2 MoaD Protein with carboxylate + Molybdopterin | cytosol | - | WP_038474446.1 and WP_038474448.1 | -
MPTSS: Molybdopterin synthase sulfurylase | ATP + H+ + MoaD Protein with carboxylate => MoaD Protein with bound AMP + Diphosphate | cytosol | - | WP_038481137.1 | -
MPTAT: Molybdopterin adenylyltransferase | ATP + H+ + Molybdopterin => Adenylated molybdopterin + Diphosphate | cytosol | 2.7.7.75 | WP_038474454.1 or WP_038475704.1 | -
BMOCOS: Bis-molybdenum cofactor synthase | Molybdenum cofactor + Adenylated molybdopterin => AMP + Bis-molybdenum cofactor + Cu2+ | cytosol | - | WP_038481138.1 | -
BMOGDS1: Bis-molybdopterin guanine dinucleotide synthase (single GDP) | Bis-molybdenum cofactor + GTP + H+ => Bis-molybdopterin mono-guanine dinucleotide + Diphosphate | cytosol | - | WP_081948182.1 or (WP_038477263.1 and WP_081948182.1) | -
BMOGDS2: Bis-molybdopterin guanine dinucleotide synthase | Bis-molybdopterin mono-guanine dinucleotide + GTP + H+ => Bis-molybdopterin guanine dinucleotide + Diphosphate | cytosol | - | WP_081948182.1 or (WP_038477263.1 and WP_081948182.1) | -
MOCOS: Molybdenum cofactor synthase | 2 H+ + Molybdate + Adenylated molybdopterin => AMP + Cu2+ + H2O + Molybdenum cofactor | cytosol | - | WP_038481138.1 | -
GLUCYS: Gamma-glutamylcysteine synthetase | ATP + L-Cysteine + L-Glutamate => ADP + Gamma-L-Glutamyl-L-cysteine + H+ + Phosphate | cytosol | 6.3.2.2 | WP_038479540.1 | -
GTHS: Glutathione synthetase | ATP + Gamma-L-Glutamyl-L-cysteine + Glycine => ADP + Reduced glutathione + H+ + Phosphate | cytosol | 6.3.2.3 | WP_038478980.1 | -
FALGTHLs: Formaldehyde glutathione ligase (spontaneous) | Formaldehyde + Reduced glutathione <=> Hydroxymethylglutathione | cytosol | 4.4.1.22 | none (spontaneous) | -
FALDH2: Formaldehyde dehydrogenase | Hydroxymethylglutathione + NAD+ <=> S-Formylglutathione + H+ + NADH | cytosol | 1.1.1, 1.1.1.284 | WP_038472610.1 | -
SFGTHi: S-Formylglutathione hydralase | S-Formylglutathione + H2O => Formate + Reduced glutathione + H+ | cytosol | 3.1.2.12 | WP_038481095.1 | -
GTHOr: Glutathione oxidoreductase | Oxidized glutathione + H+ + NADPH <=> 2 Reduced glutathione + NADP+ | cytosol | 1.8.1.7 | WP_038477798.1 | -
GLUTRS: Glutamyl-tRNA synthetase | ATP + L-Glutamate + TRNA (Glu) => AMP + L-Glutamyl-tRNA(Glu) + Diphosphate | cytosol | 6.1.1.24 | WP_038480453.1 | -
GLUTRR: Glutamyl-tRNA reductase | L-Glutamyl-tRNA(Glu) + H+ + NADPH => L-Glutamate 1-semialdehyde + NADP+ + TRNA (Glu) | cytosol | 1.2.1.70 | WP_038482389.1 | -
G1SAT: Glutamate-1-semialdehyde aminotransferase | L-Glutamate 1-semialdehyde <=> 5-Amino-4-oxopentanoate | cytosol | 5.4.3.8 | WP_038475463.1 | -
PPBNGS: Porphobilinogen synthase | 2 5-Amino-4-oxopentanoate => H+ + 2 H2O + Porphobilinogen | cytosol | 4.2.1.24 | WP_038476821.1 | -
HMBS: Hydroxymethylbilane synthase | H2O + 4 Porphobilinogen => Hydroxymethylbilane + 4 Ammonium | cytosol | 4.3.1.8 | WP_038476897.1 | -
UPP3S: Uroporphyrinogen-III synthase | Hydroxymethylbilane => H2O + Uroporphyrinogen III | cytosol | 4.2.1.75 | WP_038476900.1 | -
UPP3MT: Uroporphyrinogen methyltransferase | 2 S-Adenosyl-L-methionine + Uroporphyrinogen III => 2 S-Adenosyl-L-homocysteine + Dihydrosirohydrochlorin + H+ | cytosol | 2.1.1.107 | WP_038476903.1 or WP_038478127.1 | -
SHCHD2: Sirohydrochlorin dehydrogenase (NAD) | Dihydrosirohydrochlorin + NAD+ => H+ + NADH + Sirohydrochlorin | cytosol | 1.3.1.76 | WP_038478127.1 | -
UPPDC1: Uroporphyrinogen decarboxylase (uroporphyrinogen III) | 4 H+ + Uroporphyrinogen III => 4 CO2 + Coproporphyrinogen III | cytosol | 4.1.1.37 | WP_038476762.1 | -
CPPPGO: Coproporphyrinogen oxidase (O2 required) | Coproporphyrinogen III + 2 H+ + O2 => 2 CO2 + 2 H2O + Protoporphyrinogen IX | cytosol | 1.3.3.3 | WP_038476457.1 or WP_038480397.1 | -
PPPGO: Protoporphyrinogen oxidase (aerobic) | 1.5 O2 + Protoporphyrinogen IX => 3 H2O + Protoporphyrin | cytosol | 1.3.3.4 | WP_038476803.1 or WP_038482394.1 | -
PPPGO3: Protoporphyrinogen oxidase (anaerobic) | 3 Fumarate + Protoporphyrinogen IX => Protoporphyrin + 3 Succinate | cytosol | 1.3.3.4 | WP_038476803.1 | -
CPPPGO2: Oxygen Independent coproporphyrinogen-III oxidase | 2 S-Adenosyl-L-methionine + Coproporphyrinogen III => 2 CO2 + 2 5'-Deoxyadenosine + 2 L-Methionine + Protoporphyrinogen IX | cytosol | 1.3.99.22 | WP_038477239.1 or WP_038478957.1 | -
OHPBAT: O-Phospho-4-hydroxy-L-threonine:2-oxoglutarate aminotransferase | L-Glutamate + 2-Oxo-3-hydroxy-4-phosphobutanoate <=> 2-Oxoglutarate + O-Phospho-4-hydroxy-L-threonine | cytosol | 2.6.1.52 | WP_038474040.1 | -
SEPHCHCS: 2-succinyl-5-enolpyruvyl-6-hydroxy-3-cyclohexene-1-carboxylate synthase | 2-Oxoglutarate + H+ + Isochorismate => 2-succinyl-5-enolpyruvyl-6-hydroxy-3-cyclohexene-1-carboxylate + CO2 | cytosol | 2.2.1.9 | WP_038480908.1 | -
SHCHCS3: 2-succinyl-6-hydroxy-2,4-cyclohexadiene 1-carboxylate synthase | 2-succinyl-5-enolpyruvyl-6-hydroxy-3-cyclohexene-1-carboxylate => 2-Succinyl-6-hydroxy-2,4-cyclohexadiene-1-carboxylate + Pyruvate | cytosol | 4.2.99.20 | WP_038480911.1 | -
4HTHRS: 4-Hydroxy-L-threonine synthase | H2O + O-Phospho-4-hydroxy-L-threonine => 4-Hydroxy-L-threonine + Phosphate | cytosol | 4.2.3.1 | WP_038475712.1 | -
4HTHRK: 4-Hydroxy-L-threonine kinase | 4-Hydroxy-L-threonine + ATP => ADP + H+ + O-Phospho-4-hydroxy-L-threonine | cytosol | 2.7.1 | WP_038475714.1 | -
AMPMS: 4-amino-2-methyl-5-phosphomethylpyrimidine synthetase | 5-amino-1-(5-phospho-D-ribosyl)imidazole + H2O => 4-Amino-2-methyl-5-phosphomethylpyrimidine + 2 Formate + 4 H+ | cytosol | - | WP_038476768.1 | -
PMPK: Phosphomethylpyrimidine kinase | 4-Amino-2-methyl-5-phosphomethylpyrimidine + ATP => 2-Methyl-4-amino-5-hydroxymethylpyrimidine diphosphate + ADP | cytosol | 2.7.4.7 | WP_038481177.1 | -
2MAHMP: 2-Methyl-4-amino-5-hydroxymethylpyrimidine diphosphatase | 2-Methyl-4-amino-5-hydroxymethylpyrimidine diphosphate + H2O => 4-Amino-2-methyl-5-phosphomethylpyrimidine + H+ + Phosphate | cytosol | - | WP_038473521.1 or WP_038475042.1 | -
AMPMS2: 4-amino-2-methyl-5-phosphomethylpyrimidine synthetase | 5-amino-1-(5-phospho-D-ribosyl)imidazole + H2O + NAD+ => 4-Amino-2-methyl-5-phosphomethylpyrimidine + 2 Formate + 3 H+ + NADH | cytosol | - | WP_038476768.1 | -
ASP1DC: Aspartate 1-decarboxylase | L-Aspartate + H+ => Beta-Alanine + CO2 | cytosol | 4.1.1.15 | WP_008461846.1 or WP_038476648.1 | -
PANTS: Pantothenate synthase | Beta-Alanine + ATP + (R)-Pantoate => AMP + H+ + (R)-Pantothenate + Diphosphate | cytosol | 6.3.2.1 | WP_038475481.1 | -
PNTK: Pantothenate kinase | ATP + (R)-Pantothenate => D-4'-Phosphopantothenate + ADP + H+ | cytosol | 2.7.1.33 | WP_081948181.1 | -
PPNCL2: Phosphopantothenate-cysteine ligase | D-4'-Phosphopantothenate + CTP + L-Cysteine => N-((R)-4-Phosphopantothenoyl)-L-cysteine + CMP + H+ + Diphosphate | cytosol | 6.3.2.5 | WP_038477175.1 | -
PPCDC: Phosphopantothenoylcysteine decarboxylase | N-((R)-4-Phosphopantothenoyl)-L-cysteine + H+ => CO2 + Pantetheine 4'-phosphate | cytosol | 4.1.1.36 | WP_038477175.1 | -
PTPATi: Pantetheine-phosphate adenylyltransferase | ATP + H+ + Pantetheine 4'-phosphate => Dephospho-CoA + Diphosphate | cytosol | 2.7.7.3 | WP_038477164.1 | -
DPCOAK: Dephospho-CoA kinase | ATP + Dephospho-CoA => ADP + CoA + H+ | cytosol | 2.7.1.24 | WP_038475549.1 | -
ASPO3: L-aspartate oxidase | L-Aspartate + Ubiquinone-8 => H+ + Iminoaspartate + Ubiquinol-8 | cytosol | - | WP_038483251.1 | -
ASPO5: L-aspartate oxidase | L-Aspartate + Fumarate => H+ + Iminoaspartate + Succinate | cytosol | 1.5.99 | WP_038483251.1 | -
ASPO6: L-aspartate oxidase | L-Aspartate + O2 => H+ + Hydrogen peroxide + Iminoaspartate | cytosol | 1.4.3.16 | WP_038483251.1 | -
BTS2: Biotin synthase (ala-L producing) | L-Cysteine + Dethiobiotin => L-Alanine + Biotin + 2 H+ | cytosol | - | WP_038474478.1 | -
BTS4: Biotin synthase | S-Adenosyl-L-methionine + Dethiobiotin + Sulfur => Biotin + 5'-Deoxyadenosine + H+ + L-Methionine | cytosol | 2.8.1.6 | WP_038474478.1 | -
CBIAT: Cobinamide adenyltransferase | ATP + Cobinamide + H+ <=> Adenosyl cobinamide + Inorganic triphosphate | cytosol | 2.5.1.17 | WP_038471893.1 | -
CBLAT: Cob(I)alamin adenosyltransferase | ATP + Cob(I)alamin + H+ <=> Adenosylcobalamin + Inorganic triphosphate | cytosol | 2.5.1.17 | WP_038471893.1 | -
CBIAT_DELETE: Cobinamide adenyltransferase | ATP + Cobinamide + H2O => Adenosyl cobinamide + Phosphate + Diphosphate | cytosol | - | WP_038471893.1 | -
CBLAT_DELETE: Cob(I)alamin adenosyltransferase | ATP + Cob(I)alamin + H2O => Adenosylcobalamin + Phosphate + Diphosphate | cytosol | 2.5.1.17 | WP_038471893.1 | -
CHRPL: Chorismate pyruvate lyase | Chorismate => 4-Hydroxybenzoate + Pyruvate | cytosol | 4.1.3.40 | WP_038476704.1 | -
CPMPS: Cyclic pyranopterin monophosphate synthase | GTP + H2O => Cyclic pyranopterin monophosphate + Diphosphate | cytosol | 4.1.99.18 | WP_038474451.1 and WP_081948221.1 | -
DB4PS: 3,4-Dihydroxy-2-butanone-4-phosphate synthase | D-Ribulose 5-phosphate => 3,4-dihydroxy-2-butanone 4-phosphate + Formate + H+ | cytosol | 4.1.99.12 | WP_038478806.1 | -
RBFSa: Riboflavin synthase | 4-(1-D-Ribitylamino)-5-aminouracil + 3,4-dihydroxy-2-butanone 4-phosphate => 6,7-Dimethyl-8-(1-D-ribityl)lumazine + 2 H2O + Phosphate | cytosol | 2.5.1.78 | WP_038473236.1 | -
RBFSb: Riboflavin synthase | 2 6,7-Dimethyl-8-(1-D-ribityl)lumazine => 4-(1-D-Ribitylamino)-5-aminouracil + Riboflavin | cytosol | 2.5.1.9 | WP_038475111.1 | -
FLVR: Flavin reductase | H+ + NADPH + Riboflavin => NADP+ + Reduced riboflavin | cytosol | 1.5.1.41 | WP_038476815.1 or (WP_038479433.1 and WP_038479436.1) | -
FLVRx: Flavin reductase (NAD) | H+ + NADH + Riboflavin => NAD+ + Reduced riboflavin | cytosol | 1.5.1.41 | WP_038476815.1 | -
RBFK: Riboflavin kinase | ATP + Riboflavin => ADP + FMN + H+ | cytosol | 2.7.1.26 | WP_038475692.1 or WP_038477565.1 | -
FMNAT: FMN adenylyltransferase | ATP + FMN + H+ => FAD + Diphosphate | cytosol | 2.7.7.2 | WP_038475692.1 | -
FMNRx: FMN reductase | FMN + H+ + NADH => Reduced FMN + NAD+ | cytosol | 1.5.1.42 | WP_038473977.1 or WP_038475238.1 or WP_038476815.1 | -
FMNRx2: FMN reductase | FMN + H+ + NADPH => Reduced FMN + NADP+ | cytosol | 1.5.1.39 | WP_038473977.1 or WP_038476815.1 or (WP_038479433.1 and WP_038479436.1) | -
DXYLK: 1-Deoxy-D-xylulose kinase | ATP + 1-deoxy-D-xylulose => ADP + 1-deoxy-D-xylulose 5-phosphate + H+ | cytosol | 2.7.1 | WP_038477436.1 | -
E4PD: Erythrose 4-phosphate dehydrogenase | D-Erythrose 4-phosphate + H2O + NAD+ <=> 4-Phospho-D-erythronate + 2 H+ + NADH | cytosol | 1.2.1.72 | WP_016535960.1 or WP_038479056.1 or WP_038482204.1 | -
PERD: Erythronate 4-phosphate (4per) dehydrogenase | 4-Phospho-D-erythronate + NAD+ <=> H+ + NADH + 2-Oxo-3-hydroxy-4-phosphobutanoate | cytosol | 1.1.1.290 | WP_038480747.1 | -
FADRx: FAD reductase | FAD + H+ + NADH => FADH2 + NAD+ | cytosol | 1.5.1.45 | WP_038476815.1 or WP_038481176.1 | -
FADRx2: FAD reductase | FAD + H+ + NADPH => FADH2 + NADP+ | cytosol | 1.5.1.45 | WP_038479433.1 and WP_038479436.1 | -
GDPDPK: GDP diphosphokinase | ATP + GDP => AMP + H+ + Guanosine 3',5'-bis(diphosphate) | cytosol | 2.7.6.5 | WP_038477200.1 or WP_038479382.1 | -
PPGPPDP: Guanosine-3',5'-bis(diphosphate) 3'-diphosphatase | H2O + Guanosine 3',5'-bis(diphosphate) => GDP + Diphosphate | cytosol | 3.1.7.2 | WP_038477200.1 | -
GTHRDHpp: Glutathione hydralase (periplasmic) | Reduced glutathione + H2O => Cys-Gly + L-Glutamate | periplasm | 3.4.19, 3.4.19.13 | WP_038477953.1 | -
GTPCI: GTP cyclohydrolase I | GTP + H2O => 2-Amino-4-hydroxy-6-(erythro-1,2,3-trihydroxypropyl)dihydropteridine triphosphate + Formate + H+ | cytosol | 3.5.4.16 | WP_038481098.1 | -
DNTPPA: Dihydroneopterin triphosphate pyrophosphatase | 2-Amino-4-hydroxy-6-(erythro-1,2,3-trihydroxypropyl)dihydropteridine triphosphate + H2O => Dihydroneopterin monophosphate + H+ + Diphosphate | cytosol | 3.6.1.67 | WP_008458467.1 or WP_038476858.1 or WP_038480701.1 or WP_038481809.1 or WP_038482955.1 | -
DNMPPA: Dihydroneopterin monophosphate dephosphorylase | Dihydroneopterin monophosphate + H2O => Dihydroneopterin + Phosphate | cytosol | 3.6.1.- | WP_008458467.1 or WP_038475166.1 or WP_038476858.1 or WP_038480701.1 or WP_038482456.1 | -
DHNPA2r: Dihydroneopterin aldolase reversible | Dihydroneopterin <=> 6-hydroxymethyl dihydropterin + Glycolaldehyde | cytosol | 4.1.2.25 | WP_038475877.1 | -
HPPK2: 6-hydroxymethyl-dihydropterin pyrophosphokinase | 6-hydroxymethyl dihydropterin + ATP => 6-hydroxymethyl-dihydropterin pyrophosphate + AMP + H+ | cytosol | 2.7.6.3 | WP_038475477.1 | -
GTPCII2: GTP cyclohydrolase II (25drapp) | GTP + 3 H2O => 2,5-Diamino-6-(ribosylamino)-4-(3H)-pyrimidinone 5'-phosphate + Formate + 2 H+ + Diphosphate | cytosol | 3.5.4.25 | WP_038471924.1 | -
DHPPDA2: Diaminohydroxyphosphoribosylaminopryrimidine deaminase (25drapp) | 2,5-Diamino-6-(ribosylamino)-4-(3H)-pyrimidinone 5'-phosphate + H+ + H2O => 5-Amino-6-(5'-phosphoribosylamino)uracil + Ammonium | cytosol | 3.5.4.26 | WP_038482912.1 | -
APRAUR: 5-amino-6-(5-phosphoribosylamino)uracil reductase | 5-Amino-6-(5'-phosphoribosylamino)uracil + H+ + NADPH => 5-Amino-6-(5'-phosphoribitylamino)uracil + NADP+ | cytosol | 1.1.1.193 | WP_038482912.1 | -
PMDPHT: Pyrimidine phosphatase | 5-Amino-6-(5'-phosphoribitylamino)uracil + H2O => 4-(1-D-Ribitylamino)-5-aminouracil + Phosphate | cytosol | 3.1.3.- | WP_038476744.1 | -
GTPDPK: GTP diphosphokinase | ATP + GTP => AMP + Guanosine 3'-diphosphate 5'-triphosphate + H+ | cytosol | 2.7.6.5 | WP_038479382.1 | -
GDPTPDP: Guanosine 3'-diphosphate 5'-triphosphate 3'-diphosphatase | Guanosine 3'-diphosphate 5'-triphosphate + H2O => GTP + Diphosphate | cytosol | 3.1.7.2 | WP_038477200.1 | -
GTPDPDP: Guanosine-5'-triphosphate,3'-diphosphate diphosphatase | Guanosine 3'-diphosphate 5'-triphosphate + H2O => H+ + Phosphate + Guanosine 3',5'-bis(diphosphate) | cytosol | 3.6.1.40 | WP_038476942.1 or WP_038480084.1 | -
HETZK: Hydroxyethylthiazole kinase | 4-Methyl-5-(2-hydroxyethyl)-thiazole + ATP => 4-Methyl-5-(2-phosphoethyl)-thiazole + ADP + H+ | cytosol | 2.7.1.50 | WP_038481176.1 | -
HMPK1: Hydroxymethylpyrimidine kinase (ATP) | 4-Amino-5-hydroxymethyl-2-methylpyrimidine + ATP => 4-Amino-2-methyl-5-phosphomethylpyrimidine + ADP + H+ | cytosol | 2.7.1.49 | WP_038480422.1 or WP_038480432.1 or WP_038481177.1 | -
ICHORS: Isochorismate synthase | Chorismate <=> Isochorismate | cytosol | 5.4.4.2 | WP_038480904.1 | -
LIPATPT: Lipoate-ATP adenylate transferase | ATP + Lipoate => Lipoyl-AMP + Diphosphate | cytosol | 2.7.7.63 | WP_038475768.1 | -
LIPAMPL: Lipoyl-adenylate protein ligase | Lipoyl-AMP => AMP + Lipoate (protein bound) | cytosol | - | WP_038475768.1 | -
LIPOCT: Lipoyl(octanoyl) transferase | H+ + Octanoyl-ACP (n-C8:0ACP) => Acyl carrier protein + Octanoate (protein bound) | cytosol | - | WP_038474735.1 | -
MOHMT: 3-methyl-2-oxobutanoate hydroxymethyltransferase | 3-Methyl-2-oxobutanoate + H2O + 5,10-Methylenetetrahydrofolate => 2-Dehydropantoate + 5,6,7,8-Tetrahydrofolate | cytosol | 2.1.2.11 | WP_038475479.1 | -
DPR: 2-dehydropantoate 2-reductase | 2-Dehydropantoate + H+ + NADPH => NADP+ + (R)-Pantoate | cytosol | 1.1.1.169 | WP_038476954.1 or WP_038482906.1 | -
NADDP: NAD diphosphatase | H2O + NAD+ => AMP + 2 H+ + NMN | cytosol | 3.6.1.9 | WP_038476764.1 or WP_038480438.1 | -
NMNAT: Nicotinamide-nucleotide adenylyltransferase | ATP + H+ + NMN => NAD+ + Diphosphate | cytosol | 2.7.7.18 | WP_038474717.1 or WP_038475755.1 | -
NADK: NAD kinase | ATP + NAD+ => ADP + H+ + NADP+ | cytosol | 2.7.1.23 | WP_008458177.1 | -
NADS1: NAD synthase (nh3) | ATP + Deamino-NAD+ + Ammonium => AMP + H+ + NAD+ + Diphosphate | cytosol | 6.3.1.5 | WP_038473368.1 | -
NMNR: Nmn hydrolysis | H2O + NMN => Phosphate + N Ribosylnicotinamide C11H15N2O5 | extracellular space | 3.1.3.5 | WP_008458354.1 or WP_038479436.1 | -
NNAM: Nicotinamidase | H2O + Nicotinamide => Nicotinate + Ammonium | cytosol | 3.5.1.19 | WP_038473437.1 or WP_038480014.1 | -
NAMNPP: Nicotinic acid mononucleotide pyrophosphorylase | ATP + H2O + Nicotinate + 5-Phospho-alpha-D-ribose 1-diphosphate => ADP + Nicotinate D-ribonucleotide + Phosphate + Diphosphate | cytosol | 6.3.4.21 | WP_038482803.1 | -
OCTNLL: Octanoate non-lipoylated apo domain ligase | ATP + H+ + Octanoate (n-C8:0) => AMP + Octanoate (protein bound) + Diphosphate | cytosol | - | WP_038475768.1 | -
RNMK: Ribosylnicotinamide kinase | ATP + N Ribosylnicotinamide C11H15N2O5 => ADP + H+ + NMN | cytosol | 2.7.1.22 | WP_038475755.1 or WP_038477688.1 | -
TMK: Thiamine kinase | ATP + Thiamin => ADP + H+ + Thiamin monophosphate | cytosol | 2.7.1.89 | WP_038473604.1 | -
TYRL: Tyrosine lyase | S-Adenosyl-L-methionine + NADPH + L-Tyrosine => P-Cresol + 5'-Deoxyadenosine + Dehydroglycine + H+ + L-Methionine + NADP+ | cytosol | 4.1.99.19 | WP_038476776.1 | -